Organism: Rattus norvegicus (translated from human by orthology)
Evidence: text mining, prediction, high-throughput screens or automatic expansion of pathway diagrams; not curated as such by hand

Text-mined or predicted regulation:
- Transcription factors without a cited paper, each regulates transcription of [this gene product]: A0A8I5ZMQ8 [ENCODE-distal, PAZAR, DoRothEA confidence D]; A6IXY6 [ENCODE-proximal]; Egr1, Esr1, Hnf4a, Runx1 [PAZAR, DoRothEA confidence D]; Ep300 [ENCODE-distal]; Foxa1, Tfap2c [ARACNe-GTEx, PAZAR, DoRothEA confidence D]

Target: Fam3b
Identifier: A0A096MJ41